A KEGG organism pathway
Organism: Gallus gallus (chicken) (Eukaryotes > Animals > Birds > Galliformes)
Genes are placed on KEGG's reference pathway by orthology. The organism may not use every step.

Reactions:
  alpha-D-Glucose => alpha-D-Glucose 6-phosphate. ATP + alpha-D-Glucose <=> ADP + alpha-D-Glucose 6-phosphate (R01786, EC 2.7.1.1, 2.7.1.2). Catalysed by hexokinase: HK1 (373889), HK2 (374044), HKDC1 (423698), HK3 (768421); glucokinase: GCK (430370).
  alpha-D-Glucose 6-phosphate <=> D-Fructose 6-phosphate (R13199, EC 5.3.1.9). Catalysed by glucose-6-phosphate isomerase: GPI (415783).
  D-Fructose 6-phosphate => D-Fructose 1,6-bisphosphate. ATP + D-Fructose 6-phosphate <=> ADP + D-Fructose 1,6-bisphosphate (R00756, EC 2.7.1.11). Catalysed by 6-phosphofructokinase 1: PFKL (769850), PFKM (374064), PFKP (428411).
  D-Fructose 1,6-bisphosphate <=> Glycerone phosphate + D-Glyceraldehyde 3-phosphate (R01068, EC 4.1.2.13). Catalysed by fructose-bisphosphate aldolase, class I: ALDOB (427308), ALDOC (395492).
  D-Fructose 1,6-bisphosphate => D-Fructose 6-phosphate. D-Fructose 1,6-bisphosphate + H2O <=> D-Fructose 6-phosphate + Orthophosphate (R00762, EC 3.1.3.11). Catalysed by fructose-1,6-bisphosphatase I: FBP2 (395217), FBP1 (395218).
  beta-D-Glucose => beta-D-Glucose 6-phosphate. ATP + beta-D-Glucose <=> ADP + beta-D-Glucose 6-phosphate (R01600, EC 2.7.1.1, 2.7.1.2). Catalysed by hexokinase: HK1, HK2, HKDC1, HK3; glucokinase: GCK.
  alpha-D-Glucose 6-phosphate <=> beta-D-Glucose 6-phosphate (R02739, EC 5.3.1.9). Catalysed by glucose-6-phosphate isomerase: GPI.
  alpha-D-Glucose 6-phosphate <=> beta-D-Fructose 6-phosphate (R02740, EC 5.3.1.9). Catalysed by glucose-6-phosphate isomerase: GPI.

The pathway described above: Glycolysis / Gluconeogenesis - Gallus gallus (chicken)
KEGG pathway gga00010
Class: Metabolism > Carbohydrate metabolism

Glycolysis is the process of converting glucose into pyruvate and generating small amounts of ATP (energy) and NADH (reducing power). It is a central pathway that produces important precursor metabolites: six-carbon compounds of glucose-6P and fructose-6P and three-carbon compounds of glycerone-P, glyceraldehyde-3P, glycerate-3P, phosphoenolpyruvate, and pyruvate. Acetyl-CoA, another important precursor metabolite, is produced by oxidative decarboxylation of pyruvate. When the enzyme genes of this pathway are examined in completely sequenced genomes, the reaction steps of three-carbon compounds from glycerone-P to pyruvate form a conserved core module, which is found in almost all organisms and which sometimes contains operon structures in bacterial genomes. Gluconeogenesis is a synthesis pathway of glucose from noncarbohydrate precursors. It is essentially a reversal of glycolysis with minor variations of alternative paths.

Modules complete in this genome:
  Glycolysis, core module involving three-carbon compounds (M00002)
  Gluconeogenesis, oxaloacetate => fructose-6P (M00003)
  Glycolysis (Embden-Meyerhof pathway), glucose => pyruvate (M00001)
  Pyruvate oxidation, pyruvate => acetyl-CoA (M00307)
